Organism: Tannerella forsythia
Category: Metabolite Pathway / Metabolic
Propagated by homology from SMP0002070

Reactions among these elements
1. Succinyl-CoA <=> R-Methylmalonyl-CoA; catalyst: methylmalonyl-CoA mutase

Proteins
Methylmalonyl-CoA mutase

Genes in the diagram
mutA, menB, EII40_06430

Compounds and other labels in the diagram
Acetyl-CoA; Adenosylcobalamin; Carbon dioxide; Hydrogen Ion; Propionic acid; Propionyl-CoA; Protein; R-Methylmalonyl-CoA; Succinic acid; Succinyl-CoA

Description
The enzymes involved in the decarboxylation of succinate to propionate are encoded in the Escherichia coli operon. A CoA transferase reaction is catalyzed by YgfH with succinyl CoA and propionyl CoA donating and succinate and propionate accepting. Sbm, sleeping beauty mutase or methylmalonyl-CoA mutase, is an apoenzyme that is activated by binding of adenosylcobalamin. Sbm catalyzes the methylmalonyl CoA mutase reaction. The metabolic function if this pathway is still unknown.

Pathway: Conversion of Succinate to Propanoate (SMP0331446)